Organism: Ruegeria atlantica. Proteins placed by automatic annotation (unreviewed entries).

Other members. Genes: cysG_1 (RUM4293_00222, A0A0P1E1H5), cysG_2 (RUM4293_03140, A0A0P1E8B5), sumT (RUM4293_03883, A0A0P1E9K8)

Pathway: siroheme biosynthesis (porphyrin-containing compound metabolism) in Ruegeria atlantica.
